Pathway: O-Antigen repeat unit biosynthesis - Phycisphaera mikurensis
KEGG pathway phm00542
Organism: Phycisphaera mikurensis (Prokaryotes > Bacteria > Planctomycetota > Phycisphaera)
The steps and any description are KEGG's general ones. This genome's genes are matched to them by orthology.
Class: Metabolism > Glycan biosynthesis and metabolism

Genes
  PSMK_22380: undecaprenyl-phosphate N-acetylglucosaminyl 1-phosphate transferase [K02851; EC 2.7.8.33, 2.7.8.35]
  PSMK_29820: putative undecaprenyl-phosphate N-acetylglucosaminyl 1-phosphate transferase [K02851; EC 2.7.8.33, 2.7.8.35]
